Hexose metabolism in Balneicella halophila

Class: Carbohydrate metabolism. Proteins placed by automatic annotation (unreviewed entries).

Member: aldose 1-epimerase (EC 5.1.3.3). Genes: C7377_1153 (A0A7L4UNX5)
  alpha-D-glucose = beta-D-glucose [RHEA:10264]
